One subsystem of 16bestgem Pythium ultimum, a genome-scale metabolic model of Globisporangium ultimum: 5 reactions and 9 genes.

1. ATP:1D-myo-inositol-1,3,4-trisphosphate 6-phosphotransferase
   D-myo-inositol (1,3,4)-trisphosphate + ATP → H+ + D-myo-inositol (1,3,4,6)-tetrakisphosphate + ADP  (cytosol)
   Genes: (PYU1_T000976) or (PYU1_T010001) or (PYU1_T004027) or (PYU1_T004046)

2. ATP:1D-myo-inositol-1,3,4,6-tetrakisphosphate 5-phosphotransferase
   D-myo-inositol (1,3,4,6)-tetrakisphosphate + ATP → H+ + D-myo-inositol 1,3,4,5,6-pentakisphosphate + ADP  (cytosol)
   Genes: (PYU1_T007568 and PYU1_T001716) or (PYU1_T001715)

3. ATP:1D-myo-inositol 1,3,4,5,6-pentakisphosphate 2-phosphotransferase
   ATP + D-myo-inositol 1,3,4,5,6-pentakisphosphate → ADP + phytate + H+  (cytosol)
   Genes: (PYU1_T011765) or (PYU1_T002675)

4. ATP:1D-myo-inositol-1,3,4-trisphosphate 5-phosphotransferase
   D-myo-inositol (1,3,4)-trisphosphate + ATP ⇌ H+ + D-myo-inositol (1,3,4,5)-tetrakisphosphate + ADP  (cytosol)
   Genes: (PYU1_T000976) or (PYU1_T010001) or (PYU1_T004027) or (PYU1_T004046)

5. inositol-1,3,4,5-triphosphate 6-kinase, nucleus
   D-myo-inositol (1,3,4,5)-tetrakisphosphate + ATP → H+ + D-myo-inositol 1,3,4,5,6-pentakisphosphate + ADP  (cytosol)
   Genes: (PYU1_T007568 and PYU1_T001716) or (PYU1_T001715)

Genes: PYU1_T000976, PYU1_T010001, PYU1_T004027, PYU1_T004046, PYU1_T007568, PYU1_T001716, PYU1_T001715, PYU1_T011765, PYU1_T002675

Subsystem: 1D-myo-inositol hexakisphosphate biosynthesis V (from Ins(1,3,4)P3)